EMBL GEMs Aquimarina pacifica SW150: TCA cycle
Organism: Aquimarina pacifica SW150
3 reactions and 5 genes.
The model file names no subsystems; reactions are grouped by the subsystem or pathway that their identifiers have in BiGG, VMH, KEGG or MetaCyc, so a group may be only a fragment of its pathway.

reaction | equation | compartment | EC | gene rule | PMID
PC: Pyruvate carboxylase | ATP + Bicarbonate + Pyruvate → ADP + H+ + Oxaloacetate + Phosphate | cytosol | 6.4.1.1 | WP_025742300.1 | -
PDHcr: Pyruvate dehydrogenase (dihydrolipoamide dehydrogenase) reversible | Nicotinamide adenine dinucleotide + Dihydrolipoamide → H+ + Nicotinamide adenine dinucleotide - reduced + Lipoamide | cytosol | 1.8.1.4 | WP_025739719.1 or WP_025740433.1 or WP_034228685.1 | -
AKGDa: Oxoglutarate dehydrogenase (lipoamide) | 2-Oxoglutarate + H+ + Lipoamide ⇌ CO2 + S Succinyldihydrolipoamide | cytosol | 1.2.4.2 | WP_025741335.1 | -